Selenocysteinyl-tRNA(Sec) biosynthesis in Rosistilla oblonga

Class: Aminoacyl-tRNA biosynthesis. Proteins placed by automatic annotation (unreviewed entries).

Sub-pathway: L-seryl-tRNA(Sec) from L-serine and tRNA(Sec)
Step 1 of 1: serine--tRNA ligase (EC 6.1.1.11). Genes: serS (Mal33_09440, A0A518IPF1)
  tRNA(Sec) + L-serine + ATP = L-seryl-tRNA(Sec) + AMP + diphosphate + H(+) [RHEA:42580]
  tRNA(Ser) + L-serine + ATP = L-seryl-tRNA(Ser) + AMP + diphosphate + H(+) [RHEA:12292]
